Organism: Anthoceros agrestis
Source: MapMan bin assignment (PLAZA 5.0)

Genes assigned to this bin (3):
- AagrBONN_evm.TU.Sc2ySwM_117.1168
- AagrBONN_evm.TU.Sc2ySwM_117.2625
- AagrBONN_evm.TU.Sc2ySwM_344.2921

MapMan bin: Cellular respiration > tricarboxylic acid cycle > 2-oxoglutarate dehydrogenase complex > component E1
Identifier: 2.3.4.1
Parent bin: Cellular respiration > tricarboxylic acid cycle > 2-oxoglutarate dehydrogenase complex
